Amino acid metabolism > biosynthesis > serine family > cysteine > serine O-acetyltransferase (SAT)
Saccharum spontaneum, MapMan bin assignment (PLAZA 5.0)

Identifier: 4.1.4.2.1
Parent bin: Amino acid metabolism > biosynthesis > serine family > cysteine

Genes assigned to this bin (12):
Sspon.01G0005260-1A Sspon.01G0005260-2B Sspon.01G0005260-3D Sspon.01G0034630-1B Sspon.01G0034630-2C Sspon.01G0034630-3D Sspon.03G0007550-1A Sspon.03G0007550-1P Sspon.03G0007550-2B Sspon.03G0007550-2P Sspon.03G0007550-3D Sspon.03G0007550-3P
